Riboflavin biosynthesis in Polynucleobacter brandtiae

Class: Cofactor biosynthesis. Proteins placed by automatic annotation (unreviewed entries).

Sub-pathway: 2-hydroxy-3-oxobutyl phosphate from D-ribulose 5-phosphate
Step 1 of 1: 3,4-dihydroxy-2-butanone-4-phosphate synthase (EC 4.1.99.12). Genes: ribB (B0G85_0962, A0A2M8VR97)
  D-ribulose 5-phosphate = (2S)-2-hydroxy-3-oxobutyl phosphate + formate + H(+) [RHEA:18457]

Sub-pathway: 5-amino-6-(D-ribitylamino)uracil from GTP
Step 1 of 4: GTP cyclohydrolase II (EC 3.5.4.25). Genes: ribA (B0G85_0779, A0A2M8VZU2)
  GTP + 4 H2O = 2,5-diamino-6-hydroxy-4-(5-phosphoribosylamino)-pyrimidine + formate + 2 phosphate + 3 H(+) [RHEA:23704]
Step 2 of 4: diaminohydroxyphosphoribosylaminopyrimidine deaminase (EC 3.5.4.26); 5-amino-6-(5-phosphoribosylamino)uracil reductase (EC 1.1.1.193). Genes: B0G85_0957 (A0A2M8VR84)
  2,5-diamino-6-hydroxy-4-(5-phosphoribosylamino)-pyrimidine + H2O + H(+) = 5-amino-6-(5-phospho-D-ribosylamino)uracil + NH4(+) [RHEA:21868]
  5-amino-6-(5-phospho-D-ribitylamino)uracil + NADP(+) = 5-amino-6-(5-phospho-D-ribosylamino)uracil + NADPH + H(+) [RHEA:17845]

Sub-pathway: riboflavin from 2-hydroxy-3-oxobutyl phosphate and 5-amino-6-(D-ribitylamino)uracil
Step 1 of 2: 6,7-dimethyl-8-ribityllumazine synthase (EC 2.5.1.78). Genes: ribH (B0G85_0963, A0A2M8VR78)
  (2S)-2-hydroxy-3-oxobutyl phosphate + 5-amino-6-(D-ribitylamino)uracil = 6,7-dimethyl-8-(1-D-ribityl)lumazine + phosphate + 2 H2O + H(+) [RHEA:26152]
